L-lysine biosynthesis via DAP pathway in Alloscardovia theropitheci

Class: Amino-acid biosynthesis. Proteins placed by automatic annotation (unreviewed entries).

Sub-pathway: (S)-tetrahydrodipicolinate from L-aspartate
Step 1 of 4: aspartate kinase (EC 2.7.2.4). Genes: EJ419_02755 (A0A4R0R0H3)
  L-aspartate + ATP = 4-phospho-L-aspartate + ADP [RHEA:23776]
Step 2 of 4: aspartate-semialdehyde dehydrogenase (EC 1.2.1.11). Genes: asd (EJ419_02745, A0A4R0QQG3)
  L-aspartate 4-semialdehyde + phosphate + NADP(+) = 4-phospho-L-aspartate + NADPH + H(+) [RHEA:24284]
Step 3 of 4: 4-hydroxy-tetrahydrodipicolinate synthase (EC 4.3.3.7). Genes: dapA (EJ419_03440, A0A4R0QQ71)
  L-aspartate 4-semialdehyde + pyruvate = (2S,4S)-4-hydroxy-2,3,4,5-tetrahydrodipicolinate + H2O + H(+) [RHEA:34171]
Step 4 of 4: 4-hydroxy-tetrahydrodipicolinate reductase (EC 1.17.1.8). Genes: dapB (EJ419_03435, A0A4R0QQ73)
  (S)-2,3,4,5-tetrahydrodipicolinate + NAD(+) + H2O = (2S,4S)-4-hydroxy-2,3,4,5-tetrahydrodipicolinate + NADH + H(+) [RHEA:35323]
  (S)-2,3,4,5-tetrahydrodipicolinate + NADP(+) + H2O = (2S,4S)-4-hydroxy-2,3,4,5-tetrahydrodipicolinate + NADPH + H(+) [RHEA:35331]

Sub-pathway: LL-2,6-diaminopimelate from (S)-tetrahydrodipicolinate (succinylase route)
Step 1 of 3: 2,3,4,5-tetrahydropyridine-2,6-dicarboxylate N-succinyltransferase (EC 2.3.1.117). Genes: dapD (EJ419_00950, A0A4R0QTW0)
  (S)-2,3,4,5-tetrahydrodipicolinate + succinyl-CoA + H2O = (S)-2-succinylamino-6-oxoheptanedioate + CoA [RHEA:17325]

Sub-pathway: DL-2,6-diaminopimelate from LL-2,6-diaminopimelate
Step 1 of 1: diaminopimelate epimerase (EC 5.1.1.7). Genes: dapF (EJ419_01935, A0A4R0R0V1)
  (2S,6S)-2,6-diaminopimelate = meso-2,6-diaminopimelate [RHEA:15393]

Sub-pathway: L-lysine from DL-2,6-diaminopimelate
Step 1 of 1: diaminopimelate decarboxylase (EC 4.1.1.20). Genes: lysA (EJ419_07545, A0A4R0QWF4)
  meso-2,6-diaminopimelate + H(+) = L-lysine + CO2 [RHEA:15101]
